(R)-pantothenate biosynthesis in Staphylococcus aureus

Class: Cofactor biosynthesis. Proteins placed by automatic annotation (unreviewed entries).

Sub-pathway: (R)-pantoate from 3-methyl-2-oxobutanoate
Step 2 of 2: 2-dehydropantoate 2-reductase (EC 1.1.1.169). Genes: CH52_06005 (DA92_02185, A0A0J9X283), A0A6C0NCK5
  (R)-pantoate + NADP(+) = 2-dehydropantoate + NADPH + H(+) [RHEA:16233]
